Bacterial chemotaxis - Alloyangia pacifica
KEGG pathway ypac02030
Organism: Alloyangia pacifica (Prokaryotes > Bacteria > Alphaproteobacteria > Alloyangia)
Genes are placed on KEGG's reference pathway by orthology. The organism may not use every step.
Class: Cellular Processes > Cell motility

Chemotaxis is the process by which cells sense chemical gradients in their environment and then move towards more favorable conditions. In chemotaxis, events at the receptors control autophosphorylation of the CheA histidine kinase, and the phosphohistidine is the substrate for the response regulator CheY, which catalyzes the transfer of the phosphoryl group to a conserved aspartate. The resulting CheY-P can interact with the switch mechanism in the motor. This interaction causes a change in behavior, such as in direction or speed of rotation of flagella.

## Interactions and regulation (reference wiring, genes placed by orthology)
* CEW88_14990 [cheA] activates CEW88_14975 [cheY]/CEW88_14995 [cheY] and CEW88_14965 [cheB]/CEW88_15310 [cheBR] by phosphorylation.
* CEW88_14965 [cheB]/CEW88_15310 [cheBR] activates and inhibits CEW88_09595 [mcp] group (CEW88_09595 [mcp], CEW88_01695 [mcp], CEW88_11685 [mcp], CEW88_08685 [mcp]) by demethylation.
* CEW88_09595 [mcp] group activates the complex of CEW88_14985 [cheW] + CEW88_14990 [cheA].
* CEW88_14975 [cheY]/CEW88_14995 [cheY] acts indirectly on the complex of CEW88_20475 [fliN]/CEW88_01160 [fliN] + CEW88_20455 [fliM]/CEW88_09985 [fliM] + CEW88_20485 [fliG]/CEW88_07885 [fliG].
* The complex of CEW88_20475 [fliN]/CEW88_01160 [fliN] + CEW88_20455 [fliM]/CEW88_09985 [fliM] + CEW88_20485 [fliG]/CEW88_07885 [fliG] acts indirectly on the complex of motA + CEW88_20595 [motB]/CEW88_00685 [motB]/CEW88_01975 [motB].
* CEW88_14960 [cheD] activates CEW88_09595 [mcp] group.
* CEW88_14980 [cheR]/CEW88_15310 [cheBR] activates and inhibits CEW88_09595 [mcp] group by methylation.
* CEW88_20475 [fliN]/CEW88_01160 [fliN] inhibits CEW88_14975 [cheY]/CEW88_14995 [cheY] by dephosphorylation.
* D-Ribose activates CEW88_16895 [rbsB] group (CEW88_16895 [rbsB], CEW88_18340 [rbsB], CEW88_22905 [rbsB], CEW88_19135 [rbsB]).
* Dipeptide activates CEW88_22230 [dppA].

## Genes
* CEW88_09595: hypothetical protein [K03406]
* CEW88_01695: chemotaxis protein [K03406]
* CEW88_11685: chemotaxis protein [K03406]
* CEW88_08685: chemotaxis protein [K03406]
* CEW88_16895: ABC transporter substrate-binding protein [K10439]
* CEW88_18340: ABC transporter substrate-binding protein [K10439]
* CEW88_22905: sugar ABC transporter substrate-binding protein [K10439]
* CEW88_19135: LacI family transcriptional regulator [K10439]
* CEW88_22230: peptide ABC transporter substrate-binding protein [K12368]
* CEW88_14990: chemotaxis protein CheA [K03407; EC 2.7.13.3]
* CEW88_14985: chemotaxis protein CheW [K03408]
* CEW88_14975: hypothetical protein [K03413]
* CEW88_14995: two-component system response regulator [K03413]
* CEW88_14965: chemotaxis protein CheB [K03412; EC 3.1.1.61, 3.5.1.44]
* CEW88_15310: chemotaxis protein CheB [K13924; EC 2.1.1.80, 3.1.1.61]
* CEW88_14960: chemotaxis protein CheD [K03411; EC 3.5.1.44]
* CEW88_14980: chemotaxis protein [K00575; EC 2.1.1.80]
* CEW88_20485: flagellar motor protein [K02410]
* CEW88_07885: flagellar motor switch protein FliG [K02410]
* CEW88_20455: hypothetical protein [K02416]
* CEW88_09985: flagellar motor switch protein FliM [K02416]
* CEW88_20475: flagellar motor switch protein FliN [K02417]
* CEW88_01160: hypothetical protein [K02417]
* motA (CEW88_20620): flagellar motor stator protein MotA [K02556]
* motA (CEW88_00710): flagellar motor stator protein MotA [K02556]
* CEW88_20595: chemotaxis protein MotB [K02557]
* CEW88_00685: chemotaxis protein MotB [K02557]
* CEW88_01975: flagellar motor protein [K02557]
* CEW88_08670: hypothetical protein

## Compounds on the reference map, across all species
L-Aspartate; Dipeptide; D-Ribose; D-Galactose; Maltose; Serine

## Related pathways
* Flagellar assembly
